Tricarboxylic acid cycle in Labrus bergylta

Class: Carbohydrate metabolism. Proteins placed by automatic annotation (unreviewed entries).

Sub-pathway: isocitrate from oxaloacetate
Step 1 of 2: citrate synthase (unknown stereospecificity) (EC 2.3.3.16); citrate (Si)-synthase (EC 2.3.3.1). Genes: ENSLBEG00000016331.1 (A0A3Q3MLU5)
  oxaloacetate + acetyl-CoA + H2O = citrate + CoA + H(+) [RHEA:16845]
Step 2 of 2: aconitate hydratase (EC 4.2.1.3). Genes: ENSLBEG00000002060.1 (A0A3Q3E6L0)
  citrate = D-threo-isocitrate [RHEA:10336]

Sub-pathway: succinate from succinyl-CoA (ligase route)
Step 1 of 1: succinate--CoA ligase (ADP-forming) (EC 6.2.1.5). Genes: SUCLA2 (A0A3Q3GA92)
  succinate + ATP + CoA = succinyl-CoA + ADP + phosphate [RHEA:17661]
Step 1 of 1: succinate--CoA ligase (ADP-forming) (EC 6.2.1.5); succinate--CoA ligase (GDP-forming) (EC 6.2.1.4). Genes: SUCLG1 (A0A3Q3G415)
  succinate + ATP + CoA = succinyl-CoA + ADP + phosphate [RHEA:17661]
  GTP + succinate + CoA = succinyl-CoA + GDP + phosphate [RHEA:22120]
Step 1 of 1: succinate--CoA ligase (GDP-forming) (EC 6.2.1.4). Genes: SUCLG2 (A0A3Q3GT64)
  GTP + succinate + CoA = succinyl-CoA + GDP + phosphate [RHEA:22120]

Sub-pathway: fumarate from succinate (eukaryal route)
Step 1 of 1: succinate dehydrogenase (EC 1.3.5.1). Genes: ENSLBEG00000006135.1 (A0A3Q3LGK5)
  a quinone + succinate = fumarate + a quinol [RHEA:40523]
  (R)-malate + a quinone = enol-oxaloacetate + a quinol [RHEA:79827]
  (S)-malate + a quinone = enol-oxaloacetate + a quinol [RHEA:79831]
  a ubiquinone + succinate = a ubiquinol + fumarate [RHEA:13713]
Step 1 of 1: succinate dehydrogenase (EC 1.3.5.1). Genes: ENSLBEG00000017938.1 (A0A3Q3FWV8), ENSLBEG00000021542.1 (A0A3Q3GA18)
  a quinone + succinate = fumarate + a quinol [RHEA:40523]
  (S)-malate + a quinone = enol-oxaloacetate + a quinol [RHEA:79831]
  (R)-malate + a quinone = enol-oxaloacetate + a quinol [RHEA:79827]

Sub-pathway: (S)-malate from fumarate
Step 1 of 1: fumarate hydratase (EC 4.2.1.2). Genes: FH (A0A3Q3ENH1)
  (S)-malate = fumarate + H2O [RHEA:12460]

Not placed at a step:
Other members. Genes: ENSLBEG00000022560.1 (A0A3Q3GGD5)
